Phospholipid metabolism in Micromonospora narathiwatensis

Class: Lipid metabolism. Proteins placed by automatic annotation (unreviewed entries).

Member: phosphate acyltransferase (EC 2.3.1.274). Genes: plsX (GA0070621_0157, A0A1A8Z0X1)
  a fatty acyl-[ACP] + phosphate = an acyl phosphate + holo-[ACP] [RHEA:42292]
Other members. Genes: GA0070621_0296 (A0A1A8Z2L4), GA0070621_2287 (A0A1A8ZMW4)
